A KEGG organism pathway
Organism: Acinetobacter schindleri (Prokaryotes > Bacteria > other Gammaproteobacteria > Acinetobacter)
Genes are placed on KEGG's reference pathway by orthology. The organism may not use every step.
Only part of this genome's gene assignments is listed here.

Reaction sequence 1:
1) Phosphatidate => CDP-diacylglycerol. CTP + Phosphatidate <=> Diphosphate + CDP-diacylglycerol (R01799, EC 2.7.7.41). Catalysed by phosphatidate cytidylyltransferase: cdsA (AsACE_CH01208).
2) CDP-diacylglycerol => Phosphatidylserine. CDP-diacylglycerol + L-Serine <=> CMP + Phosphatidylserine (R01800, EC 2.7.8.8). Catalysed by CDP-diacylglycerol---serine O-phosphatidyltransferase: pssA (AsACE_CH02428).
3) Phosphatidylserine => Phosphatidylethanolamine. Phosphatidylserine <=> Phosphatidylethanolamine + CO2 (R02055, EC 4.1.1.65). Catalysed by phosphatidylserine decarboxylase: psd (AsACE_CH00077).

Further reactions:
- 1,2-Diacyl-sn-glycerol => Phosphatidate. ATP + 1,2-Diacyl-sn-glycerol <=> ADP + Phosphatidate (R02240, EC 2.7.1.107). Catalysed by diacylglycerol kinase (ATP): dgkA (AsACE_CH01360).
- sn-Glycerol 3-phosphate <=> Glycerone phosphate. sn-Glycerol 3-phosphate + NAD+ <=> Glycerone phosphate + NADH + H+ (R00842, EC 1.1.1.94). Catalysed by glycerol-3-phosphate dehydrogenase (NAD(P)+): gpsA (AsACE_CH01070).
- sn-Glycerol 3-phosphate <=> Glycerone phosphate. sn-Glycerol 3-phosphate + NADP+ <=> Glycerone phosphate + NADPH + H+ (R00844, EC 1.1.1.94). Catalysed by glycerol-3-phosphate dehydrogenase (NAD(P)+): gpsA.
- sn-Glycerol 3-phosphate => 1-Acyl-sn-glycerol 3-phosphate. sn-Glycerol 3-phosphate + Acyl-CoA <=> 1-Acyl-sn-glycerol 3-phosphate + CoA (R00851, EC 2.3.1.15). Catalysed by glycerol-3-phosphate O-acyltransferase: plsB (AsACE_CH02515).
- Ethanolamine <=> Acetaldehyde. Ethanolamine <=> Acetaldehyde + Ammonia (R00749, EC 4.3.1.7). Catalysed by ethanolamine ammonia-lyase large subunit: eutB (AsACE_CH02175); ethanolamine ammonia-lyase small subunit: eutC (AsACE_CH02174).
- CDP-diacylglycerol => Phosphatidylglycerophosphate. CDP-diacylglycerol + sn-Glycerol 3-phosphate <=> CMP + Phosphatidylglycerophosphate (R01801, EC 2.7.8.5). Catalysed by CDP-diacylglycerol---glycerol-3-phosphate 3-phosphatidyltransferase: pgsA (AsACE_CH00222).
- Phosphatidylglycerophosphate => Phosphatidylglycerol. Phosphatidylglycerophosphate + H2O <=> Phosphatidylglycerol + Orthophosphate (R02029, EC 3.1.3.27). Catalysed by phosphatidylglycerophosphatase A: pgpA (AsACE_CH02783).

Name of this pathway: Glycerophospholipid metabolism - Acinetobacter schindleri
KEGG pathway asj00564
Class: Metabolism > Lipid metabolism

Modules complete in this genome:
- Phosphatidylethanolamine (PE) biosynthesis, PA => PS => PE (M00093)
